L-valine biosynthesis in Vreelandella zhuhanensis

Class: Amino-acid biosynthesis. Proteins placed by automatic annotation (unreviewed entries).

Sub-pathway: L-valine from pyruvate
Step 1 of 4: acetolactate synthase (EC 2.2.1.6). Genes: GPM19_12710 (A0A7X3H2J7), ilvN (GPM19_12715, A0A7X3H419)
  2 pyruvate + H(+) = (2S)-2-acetolactate + CO2 [RHEA:25249]
Step 2 of 4: ketol-acid reductoisomerase (NADP(+)) (EC 1.1.1.86); ketol-acid reductoisomerase [NAD(P)(+)] (EC 1.1.1.383). Genes: ilvC (GPM19_12725, A0A7X3KSJ3)
  (2R)-2,3-dihydroxy-3-methylbutanoate + NADP(+) = (2S)-2-acetolactate + NADPH + H(+) [RHEA:22068]
  (2R,3R)-2,3-dihydroxy-3-methylpentanoate + NADP(+) = (S)-2-ethyl-2-hydroxy-3-oxobutanoate + NADPH + H(+) [RHEA:13493]
Step 3 of 4: dihydroxy-acid dehydratase (EC 4.2.1.9). Genes: ilvD (GPM19_06585, A0A7X3H024)
  (2R)-2,3-dihydroxy-3-methylbutanoate = 3-methyl-2-oxobutanoate + H2O [RHEA:24809]
  (2R,3R)-2,3-dihydroxy-3-methylpentanoate = (S)-3-methyl-2-oxopentanoate + H2O [RHEA:27694]
Step 3 of 4: dihydroxy-acid dehydratase (EC 4.2.1.9). Genes: ilvD (GPM19_05515, A0A7X3H196)
  (2R,3R)-2,3-dihydroxy-3-methylpentanoate = (S)-3-methyl-2-oxopentanoate + H2O [RHEA:27694]
  (2R)-2,3-dihydroxy-3-methylbutanoate = 3-methyl-2-oxobutanoate + H2O [RHEA:24809]
Step 4 of 4: branched-chain-amino-acid transaminase (EC 2.6.1.42). Genes: ilvE (GPM19_08590, A0A7X3H0R6)
  L-isoleucine + 2-oxoglutarate = (S)-3-methyl-2-oxopentanoate + L-glutamate [RHEA:24801]
  L-valine + 2-oxoglutarate = 3-methyl-2-oxobutanoate + L-glutamate [RHEA:24813]
  L-leucine + 2-oxoglutarate = 4-methyl-2-oxopentanoate + L-glutamate [RHEA:18321]
Step 4 of 4: branched-chain-amino-acid transaminase (EC 2.6.1.42). Genes: GPM19_03630 (A0A7X3GYN1)
  L-valine + 2-oxoglutarate = 3-methyl-2-oxobutanoate + L-glutamate [RHEA:24813]
  L-isoleucine + 2-oxoglutarate = (S)-3-methyl-2-oxopentanoate + L-glutamate [RHEA:24801]
  L-leucine + 2-oxoglutarate = 4-methyl-2-oxopentanoate + L-glutamate [RHEA:18321]
